Organism: Streptococcus pneumoniae TIGR4
Source: SPNE170187Cyc 17.0 (computationally predicted pathway/genome database)

Reaction steps:
1. L-aspartate + ATP => L-aspartyl-4-phosphate + ADP (EC 2.7.2.4)
   enzyme: aspartate kinase, encoded by SP_0413; located in cytoplasm
2. L-aspartyl-4-phosphate + NADPH + H+ => L-aspartate-semialdehyde + phosphate + NADP+ (EC 1.2.1.11)
   enzyme: aspartate-semialdehyde dehydrogenase, encoded by SP_1013; located in cytoplasm
3. L-aspartate-semialdehyde + NAD(P)H + H+ => L-homoserine + NAD(P)+ (EC 1.1.1.3)
   enzyme: homoserine dehydrogenase, encoded by SP_1361; located in cytoplasm
4. L-homoserine + succinyl-CoA => O-succinyl-L-homoserine + coenzyme A (EC 2.3.1.46)
   enzyme: homoserine O-succinyltransferase, encoded by SP_1576; located in cytoplasm
5. L-cysteine + O-succinyl-L-homoserine => H+ + succinate + L-cystathionine (EC 2.5.1.48)
   enzyme: cystathionine gamma-synthase, encoded by SP_1525; located in cytoplasm
6. L-cystathionine + H2O => H+ + ammonia + pyruvate + L-homocysteine (EC 4.4.1.8)
   enzyme: cystathionine-β-lyase, encoded by SP_1525; located in cytoplasm; evidence: computational, PMID 15189570
7. L-homocysteine + 5-methyl-tetrahydrofolate => L-methionine + tetrahydrofolate (EC 2.1.1.13)
   no enzyme is linked to this step in the database
8. 4 H+ + 5-methyltetrahydropteroyltri-L-glutamate + L-homocysteine => tetrahydropteroyl tri-L-glutamate + L-methionine (EC 2.1.1.14)
   enzyme: 5-methyltetrahydropteroyltriglutamate--homocysteine S-methyltransferase, encoded by SP_0585; located in cytoplasm
   follows step 6

Genes (6): SP_0413, SP_1013, SP_1361, SP_1576, SP_1525, SP_0585

Pathway name: homoserine and methionine biosynthesis

Identifier: METSYN-PWY
Pathway class: Methionine Biosynthesis
Sub-pathways: homoserine biosynthesis; methionine biosynthesis I
Evidence: computational
